Protein folding

Organism: Sus scrofa
Source: Reactome R-SSC-391251; GO: 'de novo' post-translational protein folding (GO:0051084)

Inferred computationally, by protein orthology, from the curated human pathway; names of forms and residue numbers follow that pathway's proteins.

Parent pathway: Metabolism of proteins
Sub-pathways:
- Chaperonin-mediated protein folding

PMID: 18395510, 15519848, 15459659

Genes (sub-pathways included) (39): CCT2, CCT3, CCT4, CCT5, CCT6A, CCT6B, CCT7, CCT8, CSNK2A1, CSNK2A2, GNA11, GNA14, GNAQ, GNB1, GNB2, GNB3, GNB4, GNB5, GNG10, GNG11, GNG12, GNG13, GNG2, GNG3, GNG4, GNG5, GNG7, GNG8, GNGT1, LOC100621431, LOC110255211, LY6G5B, PDCL, RGS11, RGS6, RGS7, RGS9, SPHK1, TCP1